Exchange and demand reactions in Malonomonas rubra DSM 5091
Subsystem of EMBL GEMs Malonomonas rubra DSM 5091, a genome-scale metabolic model of Malonomonas rubra DSM 5091. It holds 131 reactions.

Boundary reactions, extracellular space, both ways: H2O; Meso-2,6-Diaminoheptanedioate; H+; Bicarbonate; 2-Phosphoglycolate; L-Leucine; 3-Methylbutanoic acid; 3-Oxoadipate; L-alanine-D-glutamate-meso-2,6-diaminoheptanedioate; L-Alanine; Chloride; Acetaldehyde; Acetate; Choline; N-Acetyl-D-mannosamine; Phosphate; Adenosine; Ammonium; Adenine; L-Malate; D-Alanyl-D-alanine; L-Cysteine; D-Alanine; Glycine; L-Threonine; L-Arginine; Cys-Gly; Maltose; N-Acetyl-D-glucosamine(anhydrous)N-Acetylmuramic acid; Fe3+; L-Lysine; Ornithine; L-Aspartate; Potassium; L-Proline; Methanol; Butyrate (n-C4:0); Calcium; 1,5-Diaminopentane; Catechol; Citrate; Magnesium; Mn2+; Co2+; Zinc; Succinate; Formate; Oxalate; CO2; Cu2+; O2; L-Glutamate; Cytidine; Deoxyadenosine; Decanoate (n-C10:0); Deoxycytidine; Dodecanoate (n-C12:0); Dihydroxyacetone; Deoxyuridine; Anode (oxidized); Anode (reduced); Outer Membrane Cytochrome c type oxidized (high potential); Outer Membrane Cytochrome c reduced (high potential); D-Galacturonate; Hexadecanoate (n-C16:0); Hexadecenoate (n-C16:1); Octadecanoate (n-C18:0); Octadecenoate (n-C18:1); Tetradecanoate (n-C14:0); Ethanesulfonate; Ethanol; H2; Fe2+; Folate; D-Fructose; Fumarate; Sn-Glycero-3-phosphoethanolamine; Glycerophosphoglycerol; D-Glucuronate; Glycine betaine; Glycerol; 4-Amino-4-deoxy-L-arabinose modified core oligosaccharide lipid A (G. metallireducens, variant 1); 4-Amino-4-deoxy-L-arabinose modified core oligosaccharide lipid A (G. metallireducens, variant 2); Guanine; Hydrogen sulfide; L-Histidine; 4-Hydroxyphenylacetate; Hypoxanthine; L-Isoleucine; KDO(2)-lipid IV(A); KDO(2)-lipid (A); Melibiose; L-Methionine; Molybdate; Undecaprenyl diphosphate; Nitrous oxide; Nitrite; Nitrate; Uridine; Octanoate (n-C8:0); Phthiocerol dimycocerosate A (Mtb); (R)-Pantothenate; Propionate (n-C3:0); L-Prolinylglycine; Putrescine; Pyruvate; Sulfate; L-Valine; Raffinose; Spermidine; Urea; D-Ribose; Sulfite; Sulfur; Sucrose; Thymidine; Toluene; Trehalose; Thiosulfate; Tetradecenoate (n-C14:1); Undecaprenyl phosphate; Uracil; Xanthosine.
Boundary reactions, cytosol, leaves the system: P-Cresol; 4-Hydroxy-benzyl alcohol; 5'-deoxyribose; Bis-molybdopterin guanine dinucleotide; Heme O; Lipoate (protein bound); Molybdopterin guanine dinucleotide; Siroheme.